Organism: Zosterops borbonicus. Proteins placed by automatic annotation (unreviewed entries).

Sub-pathway: phosphatidylcholine from phosphocholine
Step 1 of 2: choline-phosphate cytidylyltransferase (EC 2.7.7.15). Genes: HGM15179_009059 (A0A8K1GHK9), HGM15179_010681 (A0A8K1LJH2)
  phosphocholine + CTP + H(+) = CDP-choline + diphosphate [RHEA:18997]

Not placed at a step:
Member: phosphatidylethanolamine N-methyltransferase (EC 2.1.1.17); phosphatidyl-N-methylethanolamine N-methyltransferase (EC 2.1.1.71). Genes: PEMT (HGM15179_010007, A0A8K1GFE8)
  a 1,2-diacyl-sn-glycero-3-phosphoethanolamine + S-adenosyl-L-methionine = a 1,2-diacyl-sn-glycero-3-phospho-N-methylethanolamine + S-adenosyl-L-homocysteine + H(+) [RHEA:11164]
  a 1,2-diacyl-sn-glycero-3-phospho-N,N-dimethylethanolamine + S-adenosyl-L-methionine = a 1,2-diacyl-sn-glycero-3-phosphocholine + S-adenosyl-L-homocysteine + H(+) [RHEA:32739]
  a 1,2-diacyl-sn-glycero-3-phospho-N-methylethanolamine + S-adenosyl-L-methionine = a 1,2-diacyl-sn-glycero-3-phospho-N,N-dimethylethanolamine + S-adenosyl-L-homocysteine + H(+) [RHEA:32735]
  1,2-di-(9Z-octadecenoyl)-sn-glycero-3-phosphoethanolamine + S-adenosyl-L-methionine = 1,2-di-(9Z-octadecenoyl)-sn-glycero-3-phospho-N-methylethanolamine + S-adenosyl-L-homocysteine + H(+) [RHEA:70619]
  1,2-di-(9Z-octadecenoyl)-sn-glycero-3-phospho-N-methylethanolamine + S-adenosyl-L-methionine = 1,2-di-(9Z-octadecenoyl)-sn-glycero-3-phospho-N,N-dimethylethanolamine + S-adenosyl-L-homocysteine + H(+) [RHEA:46112]
  1,2-di-(9Z,12Z-octadecadienoyl)-sn-glycero-3-phospho-N,N-dimethylethanolamine + S-adenosyl-L-methionine = 1,2-di-(9Z,12Z-octadecadienoyl)-sn-glycero-3-phosphocholine + S-adenosyl-L-homocysteine + H(+) [RHEA:70747]
  1-hexadecanoyl-2-(4Z,7Z,10Z,13Z,16Z,19Z-docosahexaenoyl)-sn-glycero-3-phospho-N-methylethanolamine + S-adenosyl-L-methionine = 1-hexadecanoyl-2-(4Z,7Z,10Z,13Z,16Z,19Z-docosahexaenoyl)-sn-glycero-3-phospho-N,N-dimethylethanolamine + S-adenosyl-L-homocysteine + H(+) [RHEA:70767]
  1,2-di-(9Z,12Z-octadecadienoyl)-sn-glycero-3-phospho-N-methylethanolamine + S-adenosyl-L-methionine = 1,2-di-(9Z,12Z-octadecadienoyl)-sn-glycero-3-phospho-N,N-dimethylethanolamine + S-adenosyl-L-homocysteine + H(+) [RHEA:70743]
  1,2-di-(9Z,12Z-octadecadienoyl)-sn-glycero-3-phosphoethanolamine + S-adenosyl-L-methionine = 1,2-di-(9Z,12Z-octadecadienoyl)-sn-glycero-3-phospho-N-methylethanolamine + S-adenosyl-L-homocysteine + H(+) [RHEA:70739]
  1-hexadecanoyl-2-(4Z,7Z,10Z,13Z,16Z,19Z-docosahexaenoyl)-sn-glycero-3-phospho-N,N-dimethylethanolamine + S-adenosyl-L-methionine = 1-hexadecanoyl-2-(4Z,7Z,10Z,13Z,16Z,19Z-docosahexaenoyl)-sn-glycero-3-phosphocholine + S-adenosyl-L-homocysteine + H(+) [RHEA:70771]
  1,2-di-(9Z,12Z,15Z-octadecatrienoyl)-sn-glycero-3-phospho-N,N-dimethylethanolamine + S-adenosyl-L-methionine = 1,2-di-(9Z,12Z,15Z-octadecatrienoyl)-sn-glycero-3-phosphocholine + S-adenosyl-L-homocysteine + H(+) [RHEA:70759]
  1,2-di-(9Z,12Z,15Z-octadecatrienoyl)-sn-glycero-3-phosphoethanolamine + S-adenosyl-L-methionine = 1,2-di-(9Z,12Z,15Z-octadecatrienoyl)-sn-glycero-3-phospho-N-methylethanolamine + S-adenosyl-L-homocysteine + H(+) [RHEA:70751]
  1-hexadecanoyl-2-(4Z,7Z,10Z,13Z,16Z,19Z-docosahexaenoyl)-sn-glycero-3-phosphoethanolamine + S-adenosyl-L-methionine = 1-hexadecanoyl-2-(4Z,7Z,10Z,13Z,16Z,19Z-docosahexaenoyl)-sn-glycero-3-phospho-N-methylethanolamine + S-adenosyl-L-homocysteine + H(+) [RHEA:70763]
  1,2-di-(9Z,12Z,15Z-octadecatrienoyl)-sn-glycero-3-phospho-N-methylethanolamine + S-adenosyl-L-methionine = 1,2-di-(9Z,12Z,15Z-octadecatrienoyl)-sn-glycero-3-phospho-N,N-dimethylethanolamine + S-adenosyl-L-homocysteine + H(+) [RHEA:70755]
  1,2-di-(9Z-octadecenoyl)-sn-glycero-3-phospho-N,N-dimethylethanolamine + S-adenosyl-L-methionine = 1,2-di-(9Z-octadecenoyl)-sn-glycero-3-phosphocholine + S-adenosyl-L-homocysteine + H(+) [RHEA:70623]

Pathway: phosphatidylcholine biosynthesis (phospholipid metabolism) in Zosterops borbonicus.
